Pantothenate and CoA biosynthesis in Xenopus tropicalis
Subsystem of Path2Models BMID000000141255, a genome-scale metabolic model of Xenopus tropicalis. It holds 17 reactions and 19 genes.
The model assigns no subsystems; reactions are grouped by the KEGG pathway of their KEGG reaction, so a group may be only a fragment of its pathway. Arrows are two-way because the pipeline did not curate directions.

reaction | equation | compartment | EC | gene rule | PMID
MNXR1810_i: 5,6-Dihydrouracil:NADP+ oxidoreductase | H(+) + uracil + NADPH <-> NADP(+) + 5,6-dihydrouracil | intracellular | 1.3.1.1, 1.3.1.2 | dpyd | -
MNXR1580_i: 5,6-Dihydrouracil amidohydrolase | H2O + 5,6-dihydrouracil <-> H(+) + N-carbamoyl-beta-alaninate | intracellular | 3.5.2.2 | dpys | -
MNXR5290_i: N-Carbamoyl-beta-alanine amidohydrolase | 2 H(+) + H2O + N-carbamoyl-beta-alaninate <-> CO(2) + beta-alanine zwitterion + NH4(+) | intracellular | 3.5.1.6 | upb1 | -
MNXR855_i: L-aspartate 1-carboxy-lyase (beta-alanine-forming) | H(+) + L-aspartate(1-) <-> CO(2) + beta-alanine zwitterion | intracellular | 4.1.1.11, 4.1.1.15 | gad1.2 or gad2 or gad1 | -
MNXR4382_i: N-[(R)-4'-Phosphopantothenoyl]-L-cysteine carboxy-lyase | H(+) + N-[(R)-4-phosphonatopantothenoyl]-L-cysteinate <-> CO(2) + D-pantetheine 4'-phosphate | intracellular | 4.1.1.36 | ppcdc | -
MNXR1773_i: Dephospho-CoA nucleotidohydrolase | H2O + 3'-dephospho-CoA(2-) <-> 2 H(+) + AMP + D-pantetheine 4'-phosphate | intracellular | 3.6.1.9 | enpp1 or enpp3 or coasy | -
MNXR5843_i: ATP:pantothenate 4'-phosphotransferase | H(+) + D-pantetheine 4'-phosphate + ADP <-> pantetheine + ATP | intracellular | 2.7.1.33, 2.7.1.34 | pank3 or pank4 or pank1 or pank2 | -
MNXR4361_i: (R)-pantetheine amidohydrolase | pantetheine + H2O <-> cysteaminium + (R)-pantothenate | intracellular | 3.5.1.92 | vnn1 | -
MNXR4362_i: ATP:pantothenate 4'-phosphotransferase | H(+) + (R)-4'-phosphopantothenate + ADP <-> ATP + (R)-pantothenate | intracellular | 2.7.1.33 | pank3 or pank4 or pank1 or pank2 | -
MNXR4514_i: ATP:pantetheine-4'-phosphate adenylyltransferase | H(+) + ATP + D-pantetheine 4'-phosphate <-> diphosphate(3-) + 3'-dephospho-CoA(2-) | intracellular | 2.7.7.3 | coasy or enpp1 or enpp3 | -
MNXR1772_i: ATP:dephospho-CoA 3'-phosphotransferase | H(+) + CoA + ADP <-> ATP + 3'-dephospho-CoA(2-) | intracellular | 2.7.1.24 | coasy | -
MNXR4401_i: (R)-4'-Phosphopantothenate:L-cysteine ligase | H(+) + diphosphate(3-) + AMP + N-[(R)-4-phosphonatopantothenoyl]-L-cysteinate <-> ATP + (R)-4'-phosphopantothenate + L-cysteine zwitterion | intracellular | 6.3.2.5 | ppcs | -
MNXR4400_i: (R)-4'-Phosphopantothenate:L-cysteine ligase | (R)-4'-phosphopantothenate + L-cysteine zwitterion + CTP(3-) <-> H(+) + diphosphate(3-) + CMP + N-[(R)-4-phosphonatopantothenoyl]-L-cysteinate | intracellular | 6.3.2.5 | ppcs | -
MNXR15661_i: ATP:pantothenate 4'-phosphotransferase | H(+) + N-[(R)-4-phosphonatopantothenoyl]-L-cysteinate + ADP <-> ATP + N-[(R)-pantothenoyl]-L-cysteinate | intracellular | 2.7.1.33 | pank3 or pank4 or pank1 or pank2 | -
MNXR5810_i: 5,6-Dihydrouracil:NAD+ oxidoreductase | H(+) + NADH(2-) + uracil <-> 5,6-dihydrouracil + NAD(+) | intracellular | 1.3.1.1 | dpyd | -
MNXR32586_i: L-Valine:2-oxoglutarate aminotransferase | 3-methyl-2-oxobutanoate + L-glutamate <-> L-valine zwitterion + 2-oxoglutarate | intracellular | 2.6.1.42, 2.6.1.6 | bcat1 or bcat2 | -
MNXR35618_i: CoA:apo-[acyl-carrier-protein] pantetheinephosphotransferase | CoA + apo-[acyl-carrier protein] <-> adenosine 3',5'-bisphosphate + holo-[acyl-carrier protein] | intracellular | 2.7.8.-, 2.7.8.7 | aasdhppt | -

Genes: dpyd, dpys, upb1, bcat1, bcat2, gad1.2, gad2, gad1, coasy, enpp1, enpp3, pank3, pank4, pank1, pank2, ppcdc, ppcs, vnn1, aasdhppt